Pathway: Taurine and hypotaurine metabolism - Hymenobacter sublimis
KEGG pathway hsb00430
Organism: Hymenobacter sublimis (Prokaryotes > Bacteria > Bacteroidota > Hymenobacter)
Projected from a reference pathway through KEGG orthologs, so not all of it need apply to this organism.
Only part of this genome's gene assignments is listed here.
Class: Metabolism > Metabolism of other amino acids

Phosphate acetyltransferase-acetate kinase pathway, acetyl-CoA => acetate (module M00579, complete in this genome):
1. Acetyl-CoA <=> Acetyl phosphate. Acetyl-CoA + Orthophosphate <=> CoA + Acetyl phosphate (R00230, EC 2.3.1.8). Catalysed by phosphate acetyltransferase: pta (MWH26_06905).
2. Acetyl phosphate <=> Acetate. ATP + Acetate <=> ADP + Acetyl phosphate (R00315, EC 2.7.2.1). Catalysed by acetate kinase: MWH26_06915.

Further reactions:
  Taurine => 5-L-Glutamyl-taurine. (5-L-Glutamyl)-peptide + Taurine <=> Peptide + 5-L-Glutamyl-taurine (R01687, EC 2.3.2.2). Catalysed by gamma-glutamyltranspeptidase / glutathione hydrolase: ggt (MWH26_12550).
  L-Alanine <=> Pyruvate. L-Alanine + NAD+ + H2O <=> Pyruvate + Ammonia + NADH + H+ (R00396, EC 1.4.1.1). Catalysed by alanine dehydrogenase: ald (MWH26_05740), MWH26_07505.

Modules complete in this genome:
  Phosphate acetyltransferase-acetate kinase pathway, acetyl-CoA => acetate (M00579)
